Glycolysis in Afipia carboxidovorans OM5

Genome GCF_000218565.1 (Alphaproteobacteria); 11 of 18 orthologous groups present.

- Glk, Glucokinase (COG0837; EC 2.7.1.2): OCA5_RS13230 (WP_244396151.1, 320 aa)
  D-glucose + ATP = D-glucose 6-phosphate + ADP + H(+)
- Pgi, Glucose-6-phosphate isomerase (COG0166; EC 5.3.1.9): OCA5_RS14555 (WP_012562235.1, 947 aa)
  alpha-D-glucose 6-phosphate = beta-D-fructose 6-phosphate
- RbsK, 6-phosphofructokinase, ribokinase family (COG0524; EC 2.7.1.11): OCA5_RS00045 (WP_012561704.1, 333 aa), OCA5_RS02970 (WP_012564673.1, 314 aa)
  beta-D-fructose 6-phosphate + ATP = beta-D-fructose 1,6-bisphosphate + ADP + H(+)
- Fba, Fructose bisphosphate aldolase, class II (COG0191; EC 4.1.2.13): OCA5_RS17300 (WP_013913744.1, 361 aa)
  beta-D-fructose 1,6-bisphosphate = D-glyceraldehyde 3-phosphate + dihydroxyacetone phosphate
- Fba1, Fructose bisphosphate aldolase, class I (COG3588; EC 4.1.2.13): OCA5_RS04060 (WP_012564443.1, 342 aa)
  beta-D-fructose 1,6-bisphosphate = D-glyceraldehyde 3-phosphate + dihydroxyacetone phosphate
- TpiA, Triosephosphate isomerase (COG0149; EC 5.3.1.1): OCA5_RS08755 (WP_012563441.1, 251 aa)
  D-glyceraldehyde 3-phosphate = dihydroxyacetone phosphate
- GapA, Glyceraldehyde-3-phosphate dehydrogenase (COG0057; EC 1.2.1.12): OCA5_RS04070 (WP_012564441.1, 335 aa), OCA5_RS17290 (WP_013913742.1, 335 aa)
  D-glyceraldehyde 3-phosphate + phosphate + NAD(+) = (2R)-3-phospho-glyceroyl phosphate + NADH + H(+)
- Pgk, 3-phosphoglycerate kinase (COG0126; EC 2.7.2.3): OCA5_RS04065 (WP_012564442.1, 399 aa), OCA5_RS17295 (WP_013913743.1, 402 aa)
  (2R)-3-phosphoglycerate + ATP = (2R)-3-phospho-glyceroyl phosphate + ADP
- GpmA, Phosphoglycerate mutase, BPG-dependent (COG0588; EC 5.4.2.11): OCA5_RS00545 (WP_012561600.1, 207 aa)
  (2R)-2-phosphoglycerate = (2R)-3-phosphoglycerate
- Eno, Enolase (COG0148; EC 4.2.1.11): OCA5_RS08805 (WP_012563431.1, 427 aa)
  (2R)-2-phosphoglycerate = phosphoenolpyruvate + H2O
- PykF, Pyruvate kinase (COG0469; EC 2.7.1.40): OCA5_RS07580 (WP_012563696.1, 469 aa), OCA5_RS14505 (WP_012562248.1, 478 aa)
  pyruvate + ATP = phosphoenolpyruvate + ADP + H(+)
Not found in this genome: Hxk (COG5026), OxdD (COG2140), PfkA (COG0205), Pfk2 (COG4809), FbaB (COG1830), GpmI (COG0696), ApgM (COG3635)
